Pathway: Ubiquitin mediated proteolysis - Postia placenta
KEGG pathway ppl04120
Organism: Postia placenta (Eukaryotes > Fungi > Basidiomycetes > Agaricomycetes)
Derived from the reference map by orthology, which does not show that the pathway is active here.
Only part of this genome's gene assignments is listed here.
Class: Genetic Information Processing > Folding, sorting and degradation

## Genes
  POSPLDRAFT_134908: S-phase kinase-associated protein 1A-like protein [K03094]
  POSPLDRAFT_88677: predicted protein [K03349]
  POSPLDRAFT_95148: predicted protein [K03355]
  POSPLDRAFT_36929: predicted protein [K03357]
  POSPLDRAFT_89249: predicted protein [K03364]
  POSPLDRAFT_42544: predicted protein [K06689; EC 2.3.2.23]
  POSPLDRAFT_88596: predicted protein [K10598; EC 5.2.1.8]
  POSPLDRAFT_23324: predicted protein [K10601; EC 2.3.2.27]
